Path2Models BMID000000141709: Cysteine and methionine metabolism
Organism: Brucella abortus (strain 2308)
32 reactions and 33 genes.
The model assigns no subsystems; reactions are grouped by the KEGG pathway of their KEGG reaction, so a group may be only a fragment of its pathway. Arrows are two-way because the pipeline did not curate directions.

reaction | equation | compartment | EC | gene rule | PMID
ATP:L-aspartate 4-phosphotransferase | ATP + L-aspartate(1-) <-> 4-phosphonato-L-aspartic acid(2-) + ADP | intracellular | 2.7.2.4 | BAB1_1874 or MetaCyc_GJOQ_1925_MONOMER | -
L-Aspartate-4-semialdehyde:NADP+ oxidoreductase (phosphorylating) | H(+) + 4-phosphonato-L-aspartic acid(2-) + NADPH <-> L-aspartate 4-semialdehyde + NADP(+) + phosphate | intracellular | 1.2.1.11 | BAB2_0349 or MetaCyc_GJOQ_2593_MONOMER | -
L-Homoserine:NAD+ oxidoreductase | H(+) + NADH(2-) + L-aspartate 4-semialdehyde <-> L-homoserine zwitterion + NAD(+) | intracellular | 1.1.1.3 | BAB1_1293 | -
L-homoserine:NADP+ oxidoreductase | H(+) + L-aspartate 4-semialdehyde + NADPH <-> L-homoserine zwitterion + NADP(+) | intracellular | 1.1.1.3 | BAB1_1293 or MetaCyc_GJOQ_1318_MONOMER | -
Succinyl-CoA:L-homoserine O-succinyltransferase | CoA + O-succinyl-L-homoserinate(1-) <-> L-homoserine zwitterion + succinyl-CoA(5-) | intracellular | 2.3.1.46 | BAB2_0751 | -
Acetyl-CoA:L-homoserine O-acetyltransferase | CoA + O-acetyl-L-homoserine zwitterion <-> acetyl-CoA(4-) + L-homoserine zwitterion | intracellular | 2.3.1.31 | - | -
acetyl-CoA:L-serine O-acetyltransferase | CoA + O-acetyl-L-serine zwitterion <-> acetyl-CoA(4-) + L-serine | intracellular | 2.3.1.30 | BAB1_1281 or MetaCyc_GJOQ_1306_MONOMER | -
Methylthioadenosine methylthioribohydrolase | adenine + 5-S-methyl-5-thio-alpha-D-ribofuranose <-> 5'-S-methyl-5'-thioadenosine + H2O | intracellular | 3.2.2.16, 3.2.2.9 | BAB2_0843 | -
L-cystathionine L-homocysteine-lyase (deaminating; pyruvate-forming) | H2O + L-cystathionine dizwitterion <-> homocysteine zwitterion + NH4(+) + pyruvate | intracellular | 4.4.1.8 | BAB1_0760 or MetaCyc_GJOQ_771_MONOMER | -
O4-succinyl-L-homoserine:hydrogen sulfide S-(3-amino-3-carboxypropyl)transferase | O-succinyl-L-homoserinate(1-) + hydrogen sulfide <-> homocysteine zwitterion + succinate(2-) | intracellular | 2.5.1.-, 2.5.1.48, 4.2.99.9 | BAB1_0335 or MetaCyc_GJOQ_342_MONOMER | -
5-Methyltetrahydrofolate:L-homocysteine S-methyltransferase | L-methionine zwitterion + (6S)-5,6,7,8-tetrahydrofolate <-> homocysteine zwitterion + 5-methyltetrahydrofolate(2-) | intracellular | 2.1.1.13, 2.1.1.14 | BAB1_0188 or MetaCyc_GJOQ_190_MONOMER | -
S-Adenosyl-L-homocysteine hydrolase | S-adenosyl-L-homocysteine + H2O <-> homocysteine zwitterion + adenosine | intracellular | 3.3.1.1 | BAB1_2099 or MetaCyc_GJOQ_2153_MONOMER | -
O-acetyl-L-homoserine:hydrogen sulfide S-(3-amino-3-carboxypropyl)transferase | O-acetyl-L-homoserine zwitterion + hydrogen sulfide <-> homocysteine zwitterion + acetate | intracellular | 2.5.1.49, 4.2.99.10, 4.2.99.8 | BAB1_0813 or MetaCyc_GJOQ_825_MONOMER | -
O3-acetyl-L-serine:hydrogen-sulfide 2-amino-2-carboxyethyltransferase | acetate + L-cysteine zwitterion <-> O-acetyl-L-serine zwitterion + hydrogen sulfide | intracellular | 2.5.1.47, 2.5.1.49, 2.5.1.65, 4.2.99.8 | BAB1_0813 or BAB1_1073 or BAB1_1968 or MetaCyc_GJOQ_1093_MONOMER or MetaCyc_GJOQ_2020_MONOMER | -
O3-Acetyl-L-serine acetate-lyase (adding hydrogen sulfide) | H(+) + S-sulfo-L-cysteine + acetate <-> trioxidosulfanidosulfate(1-) + O-acetyl-L-serine zwitterion | intracellular | 2.5.1.47, 2.5.1.48 | MetaCyc_GJOQ_1093_MONOMER or MetaCyc_GJOQ_2020_MONOMER | -
3-Mercaptopyruvate:cyanide sulfurtransferase | pyruvate + trioxidosulfanidosulfate(1-) <-> 3-mercaptopyruvate + HSO(3)(-) | intracellular | 2.8.1.2 | BAB1_1075 | -
L-cysteine:2-oxoglutarate aminotransferase | 2-oxoglutarate + L-cysteine zwitterion <-> 3-mercaptopyruvate + glutamate(1-) | intracellular | 2.6.1.1 | BAB1_1514 | -
L-Cysteine:2-oxoglutarate aminotransferase | 2-oxoglutarate + L-cysteine zwitterion <-> 3-mercaptopyruvate + L-glutamate | intracellular | 2.6.1.1, 2.6.1.3 | BAB1_1514 | -
L-cysteate:2-oxoglutarate aminotransferase | 2-oxoglutarate + L-cysteate(1-) <-> 3-sulfonatopyruvate(2-) + L-glutamate | intracellular | 2.6.1.1 | BAB1_1514 or MetaCyc_GJOQ_944_MONOMER or MetaCyc_GJOQ_1547_MONOMER | -
3-sulfino-L-alanine:2-oxoglutarate aminotransferase | 2-oxoglutarate + 3-sulfino-L-alanine <-> 3-sulfinyl-pyruvate + L-glutamate | intracellular | 2.6.1.-, 2.6.1.1 | BAB1_1514 | -
O-acetyl-L-homoserine acetate-lyase (L-homocysteine forming) | H(+) + thioredoxin + trioxidosulfanidosulfate(1-) + O-acetyl-L-homoserine zwitterion <-> homocysteine zwitterion + thioredoxin disulfide + acetate + HSO(3)(-) | intracellular | 2.5.1.49 | BAB1_0813 | -
S-Adenosyl-L-methionine:L-homocysteine S-methyltransferase | H(+) + S-adenosyl-L-homocysteine + L-methionine zwitterion <-> homocysteine zwitterion + S-adenosyl-L-methionine | intracellular | 2.1.1.-, 2.1.1.10 | BAB1_0188 | -
ATP:L-methionine S-adenosyltransferase | H2O + ATP + L-methionine zwitterion <-> diphosphate(3-) + S-adenosyl-L-methionine + phosphate | intracellular | 2.5.1.6 | BAB1_2160 or MetaCyc_GJOQ_2214_MONOMER | -
Trimethylaminoacetate:L-homosysteine S-methyltransferase | homocysteine zwitterion + betaine <-> N,N-dimethylglycine zwitterion + L-methionine zwitterion | intracellular | 2.1.1.5 | BAB1_0188 | -
L-methionine methanethiol-lyase (deaminating;2-oxobutanoate-forming) | H2O + L-methionine zwitterion <-> NH4(+) + 2-oxobutanoate + methanethiol | intracellular | 4.4.1.11 | BAB1_1966 or MetaCyc_GJOQ_2018_MONOMER | -
L-Cystine L-Cysteine-lyase (deaminating) | H2O + L-cystine zwitterion <-> NH4(+) + pyruvate + 3-disulfanyl-L-alanine zwitterion | intracellular | 4.4.1.1, 4.4.1.8 | BAB1_0760 | -
L-Cysteine hydrogen-sulfide-lyase (deaminating; pyruvate-forming) | H2O + L-cysteine zwitterion <-> H(+) + NH4(+) + pyruvate + hydrogen sulfide | intracellular | 4.1.99.1, 4.4.1.1, 4.4.1.8 | BAB1_0760 | -
5-Methyltetrahydropteroyltri-L-glutamate:L-homocysteine S-methyltransferase | homocysteine zwitterion + 5-methyltetrahydropteroyltri-L-glutamate(4-) <-> tetrahydropteroyltri-L-glutamate(4-) + L-methionine zwitterion | intracellular | 2.1.1.14 | BAB1_0188 | -
S-(5-deoxy-D-ribos-5-yl)-L-homocysteine homocysteine-lyase [(4S)-4,5-dihydroxypentan-2,3-dione-forming] | homocysteine zwitterion + (S)-4,5-dihydroxypentane-2,3-dione <-> S-(5-deoxy-D-ribos-5-yl)-L-homocysteine zwitterion | intracellular | 4.4.1.21 | - | -
S-Adenosyl-L-homocysteine homocysteinylribohydrolase | adenine + S-(5-deoxy-D-ribos-5-yl)-L-homocysteine zwitterion <-> S-adenosyl-L-homocysteine + H2O | intracellular | 3.2.2.9 | BAB2_0843 or MetaCyc_GJOQ_3095_MONOMER | -
O-Succinyl-L-homoserine succinate-lyase (adding cysteine) | H(+) + succinate(2-) + L-cystathionine dizwitterion <-> L-cysteine zwitterion + O-succinyl-L-homoserinate(1-) | intracellular | 2.5.1.48, 4.2.99.9 | MetaCyc_GJOQ_771_MONOMER | -
5-Methylthio-5-deoxy-D-ribose-1-phosphate ketol-isomerase | S-methyl-5-thio-alpha-D-ribose 1-phosphate(2-) <-> S-methyl-5-thio-D-ribulose 1-phosphate(2-) | intracellular | 5.3.1.23 | - | -